Glycine cleavage in Yinghuangia ASG 101

Genome GCF_021165735.1 (Actinomycetota); 5 of 5 orthologous groups present.

- GcvP1, Glycine cleavage system protein P (pyridoxal-binding), N-terminal domain (COG0403; EC 1.4.4.2): LO772_RS28755 (WP_231779766.1, 961 aa)
  N(6)-[(R)-lipoyl]-L-lysyl-[glycine-cleavage complex H protein] + glycine + H(+) = N(6)-[(R)-S(8)-aminomethyldihydrolipoyl]-L-lysyl-[glycine-cleavage complex H protein] + CO2
- GcvP2, Glycine cleavage system protein P (pyridoxal-binding), C-terminal domain (COG1003; EC 1.4.4.2): LO772_RS28755 (WP_231779766.1, 961 aa)
  N(6)-[(R)-lipoyl]-L-lysyl-[glycine-cleavage complex H protein] + glycine + H(+) = N(6)-[(R)-S(8)-aminomethyldihydrolipoyl]-L-lysyl-[glycine-cleavage complex H protein] + CO2
- GcvT, Glycine cleavage system protein T (aminomethyltransferase) (COG0404; EC 2.1.2.10): LO772_RS11735 (WP_231778345.1, 375 aa)
  N(6)-[(R)-S(8)-aminomethyldihydrolipoyl]-L-lysyl-[protein] + (6S)-5,6,7,8-tetrahydrofolate = N(6)-[(R)-dihydrolipoyl]-L-lysyl-[protein] + (6R)-5,10-methylene-5,6,7,8-tetrahydrofolate + NH4(+)
- GcvH, Glycine cleavage system protein H (lipoate-binding) (COG0509): LO772_RS02895 (WP_231776732.1, 130 aa), LO772_RS11740 (WP_231778346.1, 127 aa), LO772_RS28700 (WP_231774924.1, 128 aa)
- Lpd, Dihydrolipoyl dehydrogenase (COG1249; EC 1.8.1.4): LO772_RS04700 (WP_231777075.1, 484 aa), LO772_RS13140 (WP_231778590.1, 472 aa), LO772_RS16930 (WP_231779235.1, 460 aa), LO772_RS24100 (WP_231774118.1, 462 aa), LO772_RS28200 (WP_231774836.1, 468 aa)
  N(6)-[(R)-dihydrolipoyl]-L-lysyl-[protein] + NAD(+) = N(6)-[(R)-lipoyl]-L-lysyl-[protein] + NADH + H(+)
